PpGpp biosynthesis in Proteiniborus ethanoligenes

Class: Purine metabolism. Proteins placed by automatic annotation (unreviewed entries).

Sub-pathway: ppGpp from GTP
Step 1 of 2: GTP diphosphokinase (EC 2.7.6.5). Genes: SAMN05660462_02062 (A0A1H3QRY8)
  GTP + ATP = guanosine 3'-diphosphate 5'-triphosphate + AMP [RHEA:22088]

Not placed at a step:
Other members. Genes: SAMN05660462_00506 (A0A1H3LEM0)
